Lipoic acid metabolism in Nematostella vectensis
Subsystem of Path2Models BMID000000140638, a genome-scale metabolic model of Nematostella vectensis. It holds 5 reactions and 4 genes.
The model assigns no subsystems; reactions are grouped by the KEGG pathway of their KEGG reaction, so a group may be only a fragment of its pathway. Arrows are two-way because the pipeline did not curate directions.

- 2 5'-deoxyadenosine + 2 L-methionine zwitterion + a [lipoyl-carrier protein] N6-lipoyl-L-lysine <-> 2 S-adenosyl-L-methionine + Protein N6-(octanoyl)lysine + 2 a sulfur acceptor in the intracellular. protein N6-(octanoyl)lysine:sulfur sulfurtransferase (EC 2.8.1.8), encoded by NEMVE_v1g107253 or NEMVE_v1g225637.
- apoprotein + octanoyl-[acyl-carrier protein] <-> Protein N6-(octanoyl)lysine + holo-[acyl-carrier protein] in the intracellular. octanoyl-[acp]:protein N6-octanoyltransferase (EC 2.3.1.181), encoded by NEMVE_v1g139271.
- holo-[acyl-carrier protein] + a [lipoyl-carrier protein] N6-lipoyl-L-lysine <-> Lipoyl-[acp] + apoprotein in the intracellular. lipoyl-[acp]:protein N6-lipoyltransferase (EC 2.3.1.181), encoded by NEMVE_v1g139271.
- 2 5'-deoxyadenosine + 2 L-methionine zwitterion + Lipoyl-[acp] <-> 2 S-adenosyl-L-methionine + 2 a sulfur acceptor + octanoyl-[acyl-carrier protein] in the intracellular. octanoyl-[acp]:sulfur sulfurtransferase (EC 2.8.1.8), encoded by NEMVE_v1g107253 or NEMVE_v1g225637.
- AMP + a [lipoyl-carrier protein] N6-lipoyl-L-lysine <-> lipoyl-AMP(1-) + apoprotein in the intracellular. R07771 (EC 2.7.7.63), encoded by NEMVE_v1g81677.